Response to cold temperature

Organism: Nymphaea colorata
Source: Plant Reactome R-NCO-8879007; GO: response to cold (GO:0009409)

Inferred computationally, by protein orthology, from the curated rice pathway; names of forms and residue numbers follow that pathway's proteins.

Parent pathway: Responses to stimuli: abiotic stimuli and stresses

Steps (the source gives no order; links and order are inferred where one step's product is used by another):

(1) expression of ICE1 homolog
Outputs: Homologues of ICE1
Compartment: nucleoplasm
Where:
  Homologues of ICE1 = any of NC2G0294460, NC7G0236530
Leads to: step 3, step 2

(2) expression of MYB15 homolog
Outputs: Homologues of MYB15 homolog
Compartment: nucleoplasm
Inhibitors (-): Homologues of ICE1
Where:
  Homologues of MYB15 homolog = any of NC4G0237140, NC12G0249440
Leads to: step 3

(3) expression of CBF1 homolog
Outputs: CBF1 homolog
Compartment: nucleoplasm
Activated by: Homologues of ICE1
Inhibitors (-): Homologues of MYB15 homolog
Where:
  CBF1 homolog = any of CBF1 homolog (NC9G0273940), NC9G0273940, DREB1G (NC9G0273940)
Leads to: step 4, step 5

(4) expression of ZAT10 homolog
Outputs: Homologues of ZAT10 homolog
Compartment: nucleoplasm
Inhibitors (-): CBF1 homolog
Where:
  Homologues of ZAT10 homolog = any of NC4G0052140, NC11G0210400, NC3G0226320, NC11G0210380, NC11G0210370

(5) expression of RAP2-1 homolog
Outputs: NC3G0229980
Compartment: nucleoplasm
Activated by: CBF1 homolog

(6) expression of FR6
Outputs: NC12G0094390
Compartment: nucleoplasm

Members (12): NC11G0210370, NC11G0210380, NC11G0210400, NC12G0094390, NC12G0249440, NC2G0294460, NC3G0226320, NC3G0229980, NC4G0052140, NC4G0237140, NC7G0236530, NC9G0273940